Malonyl-CoA biosynthesis in Acinetobacter gyllenbergii CIP 110306 = MTCC 11365

Class: Lipid metabolism. Proteins placed by automatic annotation (unreviewed entries).

Sub-pathway: malonyl-CoA from acetyl-CoA
Step 1 of 1: biotin carboxylase (EC 6.3.4.14). Genes: F957_01191 (A0A829HLE5)
  N(6)-biotinyl-L-lysyl-[protein] + hydrogencarbonate + ATP = N(6)-carboxybiotinyl-L-lysyl-[protein] + ADP + phosphate + H(+) [RHEA:13501]
Step 1 of 1: acetyl-CoA carboxytransferase (EC 2.1.3.15). Genes: accA (F957_03294, A0A829HDS4), accD (F957_00705, A0A829HL13)
  N(6)-carboxybiotinyl-L-lysyl-[protein] + acetyl-CoA = N(6)-biotinyl-L-lysyl-[protein] + malonyl-CoA [RHEA:54728]
